One subsystem of AGORA2 Prevotella enoeca JCM 12259, a genome-scale metabolic model of Prevotella enoeca JCM 12259, version 2.01: 12 reactions and 17 genes.
Reactions are grouped by the subsystem they have in other AGORA2 strains.

1. succinate dehyrdogenase, EC 1.3.99.1
   Flavin adenine dinucleotide reduced + Ubiquinone-8 <-> Flavin adenine dinucleotide oxidized + Ubiquinol-8  (cytoplasm)
   Genes: g.242258.CDS.919 and g.242258.CDS.95

2. fumarate reductase, EC 1.3.99.1
   Fumarate + Menaquinol 8 -> Menaquinone 8 + Succinate  (cytoplasm)
   Genes: g.242258.CDS.95 or (g.242258.CDS.919 and g.242258.CDS.95)

3. succinate dehydrogenase, EC 1.3.5.2
   Flavin adenine dinucleotide oxidized + Succinate <-> Flavin adenine dinucleotide reduced + Fumarate  (cytoplasm)
   Genes: g.242258.CDS.919 and g.242258.CDS.95 and unknown gene

4. fumarate reductase, EC 1.3.99.1
   2-Demethylmenaquinol 8 + Fumarate -> 2-Demethylmenaquinone 8 + Succinate  (cytoplasm)
   Genes: g.242258.CDS.95 or (g.242258.CDS.919 and g.242258.CDS.95)

5. succinate dehydrogenase (irreversible), EC 1.3.5.2
   Ubiquinone-8 + Succinate -> Fumarate + Ubiquinol-8  (cytoplasm)
   Genes: g.242258.CDS.95 or (g.242258.CDS.919 and g.242258.CDS.95)

6. fumarate reductase, EC 1.3.99.1
   Fumarate + Ubiquinol-8 -> Ubiquinone-8 + Succinate  (cytoplasm)

7. succinyl-CoA synthetase (ADP-forming), EC 6.2.1.5
   ATP + Coenzyme A + Succinate <-> ADP + hydrogenphosphate + Succinyl-CoA  (cytoplasm)
   Genes: (g.242258.CDS.748 or g.242258.CDS.152) and g.242258.CDS.936

8. 2-oxoglutarate synthase (rev), EC 1.2.7.3
   Carbon dioxide + Reduced ferredoxin + Succinyl-CoA <-> 2-Oxoglutarate + Coenzyme A + Oxidized ferredoxin + proton  (cytoplasm)
   Genes: g.242258.CDS.17 or g.242258.CDS.179 or g.242258.CDS.140 or g.242258.CDS.814 or g.242258.CDS.117 or g.242258.CDS.372

9. Fumarase, EC 4.2.1.2
   Fumarate + Water <-> L-malate  (cytoplasm)
   Genes: g.242258.CDS.1454

10. Malate Dehydrogenase, EC 1.1.1.299, 1.1.1.37
   L-malate + Nicotinamide adenine dinucleotide <-> proton + Nicotinamide adenine dinucleotide - reduced + Oxaloacetate  (cytoplasm)
   Genes: g.242258.CDS.565 or g.242258.CDS.565

11. ITP oxaloacetate carboxy lyase adding ITP phosphoenolpyruvate forming, irreversible
   ITP(3-) + Oxaloacetate -> Carbon dioxide + IDP(3-) + Phosphoenolpyruvate  (cytoplasm)
   Genes: g.242258.CDS.1736 or g.242258.CDS.1264

12. phosphoenolpyruvate carboxykinase, EC 4.1.1.49
   ATP + Oxaloacetate <-> ADP + Carbon dioxide + Phosphoenolpyruvate  (cytoplasm)
   Genes: g.242258.CDS.1480 or g.242258.CDS.1607

Subsystem: Citric acid cycle